Pectin biosynthesis in Abrus precatorius

Class: Glycan metabolism. Proteins placed by automatic annotation (unreviewed entries).

Other members. Genes: LOC113846025 (A0A8B8JE66), LOC113846866 (A0A8B8JIZ6), LOC113847926 (A0A8B8JP53), LOC113849859 (A0A8B8JWR2), LOC113849922 (A0A8B8JXA4), LOC113854335 (A0A8B8KBH1), LOC113854990 (A0A8B8KEH1), LOC113857517 (A0A8B8KNA0), LOC113857518 (A0A8B8KRN1), LOC113861344 (A0A8B8L157), LOC113861536 (A0A8B8L1S4), LOC113862711 (A0A8B8L8K8), LOC113864707 (A0A8B8LGT7), LOC113866007 (A0A8B8LJV2), LOC113866832 (A0A8B8LMF6), LOC113867199 (A0A8B8LP19), LOC113867272 (A0A8B8LPR5), LOC113872931 (A0A8B8MDJ0), LOC113873765 (A0A8B8MJX0), LOC113874909 (A0A8B8MK89)
